# Folate biosynthesis - Duffyella gerundensis
KEGG pathway ege00790
Organism: Duffyella gerundensis (Prokaryotes > Bacteria > Enterobacteria > Duffyella)
The steps and any description are KEGG's general ones. This genome's genes are matched to them by orthology.
Class: Metabolism > Metabolism of cofactors and vitamins

## PreQ1 biosynthesis, GTP => 7-Aminomethyl-7-deazaguanine (module M00988, complete in this genome)
1. GTP => Formamidopyrimidine nucleoside triphosphate. GTP + H2O <=> Formamidopyrimidine nucleoside triphosphate (R00428, EC 3.5.4.16). Catalysed by GTP cyclohydrolase IA: folE (EM595_2434).
2. Formamidopyrimidine nucleoside triphosphate => 2,5-Diaminopyrimidine nucleoside triphosphate. Formamidopyrimidine nucleoside triphosphate + H2O <=> 2,5-Diaminopyrimidine nucleoside triphosphate + Formate (R05046, EC 3.5.4.16). Catalysed by GTP cyclohydrolase IA: folE.
3. 2,5-Diaminopyrimidine nucleoside triphosphate <=> 2,5-Diamino-6-(5'-triphosphoryl-3',4'-trihydroxy-2'-oxopentyl)-amino-4-oxopyrimidine (R05048, EC 3.5.4.16). Catalysed by GTP cyclohydrolase IA: folE.
4. 2,5-Diamino-6-(5'-triphosphoryl-3',4'-trihydroxy-2'-oxopentyl)-amino-4-oxopyrimidine => 7,8-Dihydroneopterin 3'-triphosphate. 7,8-Dihydroneopterin 3'-triphosphate + H2O <=> 2,5-Diamino-6-(5'-triphosphoryl-3',4'-trihydroxy-2'-oxopentyl)-amino-4-oxopyrimidine (R04639, EC 3.5.4.16). Catalysed by GTP cyclohydrolase IA: folE.
5. 7,8-Dihydroneopterin 3'-triphosphate => 6-Carboxy-5,6,7,8-tetrahydropterin. 7,8-Dihydroneopterin 3'-triphosphate + H2O <=> 6-Carboxy-5,6,7,8-tetrahydropterin + Acetaldehyde + Triphosphate (R09959, EC 4.1.2.50). Catalysed by 6-pyruvoyltetrahydropterin/6-carboxytetrahydropterin synthase: queD (EM595_2816).
6. 6-Carboxy-5,6,7,8-tetrahydropterin => 7-Carboxy-7-carbaguanine. 6-Carboxy-5,6,7,8-tetrahydropterin <=> 7-Carboxy-7-carbaguanine + Ammonia (R10002, EC 4.3.99.3). Catalysed by 7-carboxy-7-deazaguanine synthase: queE (EM595_2817).
7. 7-Carboxy-7-carbaguanine => 7-Cyano-7-carbaguanine. 2 ATP + Ammonia + 7-Carboxy-7-carbaguanine <=> 2 AMP + 2 Diphosphate + 7-Cyano-7-carbaguanine (R09978, EC 6.3.4.20). Catalysed by 7-cyano-7-deazaguanine synthase: queC (EM595_0982).
8. 7-Cyano-7-carbaguanine => 7-Aminomethyl-7-carbaguanine. 7-Aminomethyl-7-carbaguanine + 2 NADP+ <=> 7-Cyano-7-carbaguanine + 2 NADPH + 2 H+ (R07605, EC 1.7.1.13). Catalysed by 7-cyano-7-deazaguanine reductase: queF (EM595_2835).

## Molybdenum cofactor biosynthesis, GTP => molybdenum cofactor (module M00880, complete in this genome)
1. GTP => (8S)-3',8-Cyclo-7,8-dihydroguanosine 5'-triphosphate. GTP + S-Adenosyl-L-methionine + Reduced acceptor <=> (8S)-3',8-Cyclo-7,8-dihydroguanosine 5'-triphosphate + 5'-Deoxyadenosine + L-Methionine + Acceptor (R09394, EC 4.1.99.22). Catalysed by GTP 3',8-cyclase: moaA (EM595_1163).
2. (8S)-3',8-Cyclo-7,8-dihydroguanosine 5'-triphosphate => Precursor Z. (8S)-3',8-Cyclo-7,8-dihydroguanosine 5'-triphosphate + H2O <=> Precursor Z + Diphosphate (R11372, EC 4.6.1.17). Catalysed by cyclic pyranopterin monophosphate synthase: moaC (EM595_1165).
3. Precursor Z => Molybdopterin. Precursor Z + 2 Thiocarboxy-[sulfur-carrier protein] <=> Molybdopterin + 2 Sulfur-carrier protein (R09395, EC 2.8.1.12). Catalysed by molybdopterin synthase catalytic subunit: moaE (EM595_1167).
4. Molybdopterin => Adenylated molybdopterin. ATP + Molybdopterin <=> Diphosphate + Adenylated molybdopterin (R09726, EC 2.7.7.75). Catalysed by molybdopterin adenylyltransferase: moaB (EM595_1164); molybdopterin adenylyltransferase: mog (EM595_0673).
5. Adenylated molybdopterin => Molybdoenzyme molybdenum cofactor. Adenylated molybdopterin + Molybdate <=> Molybdoenzyme molybdenum cofactor + AMP + H2O (R09735, EC 2.10.1.1). Catalysed by molybdopterin molybdotransferase: moeA (EM595_1228).

## Tetrahydrofolate biosynthesis, GTP => THF (module M00126, partly present)
1. GTP => Formamidopyrimidine nucleoside triphosphate. Reaction R00428 (folE), as in step 1 of module M00988.
2. Formamidopyrimidine nucleoside triphosphate => 2,5-Diaminopyrimidine nucleoside triphosphate. Reaction R05046 (folE), as in step 2 of module M00988.
3. 2,5-Diaminopyrimidine nucleoside triphosphate => 2,5-Diamino-6-(5'-triphosphoryl-3',4'-trihydroxy-2'-oxopentyl)-amino-4-oxopyrimidine. Reaction R05048 (folE), as in step 3 of module M00988.
4. 2,5-Diamino-6-(5'-triphosphoryl-3',4'-trihydroxy-2'-oxopentyl)-amino-4-oxopyrimidine => 7,8-Dihydroneopterin 3'-triphosphate. Reaction R04639 (folE), as in step 4 of module M00988.
5. 7,8-Dihydroneopterin 3'-triphosphate => Dihydroneopterin phosphate. 7,8-Dihydroneopterin 3'-triphosphate + H2O <=> Dihydroneopterin phosphate + Diphosphate (R04638, EC 3.6.1.67). Catalysed by dihydroneopterin triphosphate diphosphatase: nudB (EM595_2137).
6. Dihydroneopterin phosphate => 7,8-Dihydroneopterin. Reaction R04621. No gene is listed for this step.
7. 7,8-Dihydroneopterin => 6-(Hydroxymethyl)-7,8-dihydropterin. 7,8-Dihydroneopterin <=> Glycolaldehyde + 6-(Hydroxymethyl)-7,8-dihydropterin (R03504, EC 4.1.2.25). Catalysed by 7,8-dihydroneopterin aldolase/epimerase/oxygenase: folB (EM595_0525).
8. 6-(Hydroxymethyl)-7,8-dihydropterin => 6-Hydroxymethyl-7,8-dihydropterin diphosphate. Reaction R03503. No gene is listed for this step.
9. From the product of step 7: 6-(Hydroxymethyl)-7,8-dihydropterin => Dihydropteroate. 6-(Hydroxymethyl)-7,8-dihydropterin + 4-Aminobenzoate <=> Dihydropteroate + H2O (R03066, EC 2.5.1.15). Catalysed by dihydropteroate synthase: folP (EM595_0499).
10. From the product of step 8: 6-Hydroxymethyl-7,8-dihydropterin diphosphate => Dihydropteroate. 6-Hydroxymethyl-7,8-dihydropterin diphosphate + 4-Aminobenzoate <=> Diphosphate + Dihydropteroate (R03067, EC 2.5.1.15). Catalysed by dihydropteroate synthase: folP.
11. Dihydropteroate => Dihydrofolate. ATP + Dihydropteroate + L-Glutamate <=> ADP + Orthophosphate + Dihydrofolate (R02237, EC 6.3.2.12, 6.3.2.17). Catalysed by dihydrofolate synthase / folylpolyglutamate synthase: folC (EM595_2530).
12. Dihydrofolate <=> Tetrahydrofolate. Tetrahydrofolate + NAD+ <=> Dihydrofolate + NADH + H+ (R00936, EC 1.5.1.3). Catalysed by dihydrofolate reductase: folA (EM595_0689). Alternatively: Tetrahydrofolate + NADP+ <=> Dihydrofolate + NADPH + H+ (R00939, EC 1.5.1.3). Catalysed by dihydrofolate reductase: folA.

## Further reactions
GTP => 2,5-Diamino-6-(5-phospho-D-ribosylamino)pyrimidin-4(3H)-one. GTP + 4 H2O <=> Formate + 2,5-Diamino-6-(5-phospho-D-ribosylamino)pyrimidin-4(3H)-one + 2 Orthophosphate (R00425, EC 3.5.4.25). Catalysed by GTP cyclohydrolase II: ribA (EM595_1947).
7,8-Dihydroneopterin 3'-triphosphate => 6-Pyruvoyltetrahydropterin. 7,8-Dihydroneopterin 3'-triphosphate <=> 6-Pyruvoyltetrahydropterin + Triphosphate (R04286, EC 4.2.3.12). Catalysed by 6-pyruvoyltetrahydropterin/6-carboxytetrahydropterin synthase: queD.
7,8-Dihydroneopterin => 7,8-Dihydroxanthopterin. 7,8-Dihydroneopterin + Oxygen <=> 7,8-Dihydroxanthopterin + Formate + Glycolaldehyde (R11037, EC 1.13.11.81). Catalysed by 7,8-dihydroneopterin aldolase/epimerase/oxygenase: folB.
7,8-Dihydroneopterin <=> 7,8-Dihydromonapterin (R11073, EC 5.1.99.8). Catalysed by 7,8-dihydroneopterin aldolase/epimerase/oxygenase: folB.
Dihydrofolate <=> Folate. Dihydrofolate + NAD+ <=> Folate + NADH + H+ (R02235, EC 1.5.1.3). Catalysed by dihydrofolate reductase: folA.
Folate => Tetrahydrofolate. Tetrahydrofolate + 2 NAD+ <=> Folate + 2 NADH + 2 H+ (R00937, EC 1.5.1.3). Catalysed by dihydrofolate reductase: folA.
Tetrahydrofolate <=> THF-L-glutamate. ATP + Tetrahydrofolate + L-Glutamate <=> ADP + Orthophosphate + THF-L-glutamate (R00942, EC 6.3.2.17). Catalysed by dihydrofolate synthase / folylpolyglutamate synthase: folC.
Folate => Tetrahydrofolate. Tetrahydrofolate + 2 NADP+ <=> Folate + 2 NADPH + 2 H+ (R00940, EC 1.5.1.3). Catalysed by dihydrofolate reductase: folA.
Dihydrofolate <=> Folate. Dihydrofolate + NADP+ <=> Folate + NADPH + H+ (R02236, EC 1.5.1.3). Catalysed by dihydrofolate reductase: folA.
7,8-Dihydrobiopterin => Tetrahydrobiopterin. Tetrahydrobiopterin + NADP+ <=> 7,8-Dihydrobiopterin + NADPH + H+ (R11765, EC 1.5.1.3). Catalysed by dihydrofolate reductase: folA.
Molybdoenzyme molybdenum cofactor => Guanylyl molybdenum cofactor. Molybdoenzyme molybdenum cofactor + GTP <=> Guanylyl molybdenum cofactor + Diphosphate (R11581, EC 2.7.7.77). Catalysed by molybdenum cofactor guanylyltransferase: mobA (EM595_0020).
Molybdoenzyme molybdenum cofactor => Cytidylyl molybdenum cofactor. Molybdoenzyme molybdenum cofactor + CTP <=> Cytidylyl molybdenum cofactor + Diphosphate (R11582, EC 2.7.7.76). Catalysed by molybdenum cofactor cytidylyltransferase: EM595_2967.
Chorismate => 4-Amino-4-deoxychorismate. Chorismate + L-Glutamine <=> 4-Amino-4-deoxychorismate + L-Glutamate (R01716, EC 2.6.1.85). Catalysed by para-aminobenzoate synthetase component II: pabA (EM595_0338); para-aminobenzoate synthetase component I: pabB (EM595_2044).
4-Amino-4-deoxychorismate => 4-Aminobenzoate. 4-Amino-4-deoxychorismate <=> 4-Aminobenzoate + Pyruvate (R05553, EC 4.1.3.38). Catalysed by 4-amino-4-deoxychorismate lyase: pabC (EM595_1447).
THF-polyglutamate <=> THF-polyglutamate. ATP + THF-polyglutamate(n) + L-Glutamate <=> ADP + Orthophosphate + THF-polyglutamate(n+1) (R04241, EC 6.3.2.17). Catalysed by dihydrofolate synthase / folylpolyglutamate synthase: folC.

## Modules complete in this genome
Molybdenum cofactor biosynthesis, GTP => molybdenum cofactor (M00880)
PreQ1 biosynthesis, GTP => 7-Aminomethyl-7-deazaguanine (M00988)
